One subsystem of EMBL GEMs Gordonia desulfuricans NBRC 100010, a genome-scale metabolic model of Gordonia desulfuricans NBRC 100010: 3 reactions and 9 genes.
The model file names no subsystems; reactions are grouped by the subsystem or pathway that their identifiers have in BiGG, VMH, KEGG or MetaCyc, so a group may be only a fragment of its pathway.

1. Acyl-CoA dehydrogenase (butanoyl-CoA), EC 1.3.99.2
   Crotonoyl-CoA + H+ + NADH -> Butanoyl-CoA + NAD+  (cytosol)
   Genes: WP_020792231.1 or WP_053776323.1 or WP_053777669.1 or WP_059037982.1 or WP_059039138.1

2. Acyl-CoA dehydrogenase (hexanoyl-CoA), EC 1.3.1.44
   H+ + Trans-Hex-2-enoyl-CoA + NADH -> Hexanoyl-CoA (n-C6:0CoA) + NAD+  (cytosol)
   Genes: WP_020792231.1 or WP_053776323.1 or WP_059039138.1

3. Fatty acid  CoA ligase  tetradecanoate
   ATP + CoA + Tetradecanoate (n-C14:0) -> AMP + Diphosphate + Tetradecanoyl-CoA (n-C14:0CoA)  (cytosol)
   Genes: WP_059036216.1 or WP_059037986.1 or WP_059038484.1 or WP_059039314.1

Genes: WP_020792231.1, WP_053776323.1, WP_053777669.1, WP_059037982.1, WP_059039138.1, WP_059036216.1, WP_059037986.1, WP_059038484.1, WP_059039314.1

Subsystem: Fatty Acid Degradation